Nitrotoluene degradation - Ruegeria sp. THAF33
KEGG pathway rut00633
Organism: Ruegeria sp. THAF33 (Prokaryotes > Bacteria > Alphaproteobacteria > Ruegeria)
The steps and any description are KEGG's general ones. This genome's genes are matched to them by orthology.
Class: Metabolism > Xenobiotics biodegradation and metabolism

Reactions
  Trinitrotoluene => 4-Hydroxylamino-2,6-dinitrotoluene. Trinitrotoluene + 2 NADPH + 2 H+ <=> 4-Hydroxylamino-2,6-dinitrotoluene + 2 NADP+ + H2O (R08014, EC 1.-.-.-). Catalysed by N-ethylmaleimide reductase: nemA (FIU92_00040).
  Trinitrotoluene => 4-Hydroxylamino-2,6-dinitrotoluene. Trinitrotoluene + 2 NADH + 2 H+ <=> 4-Hydroxylamino-2,6-dinitrotoluene + 2 NAD+ + H2O (R08017, EC 1.-.-.-). Catalysed by N-ethylmaleimide reductase: nemA.
  Trinitrotoluene => 2-Hydroxylamino-4,6-dinitrotoluene. Trinitrotoluene + 2 NADH + 2 H+ <=> 2-Hydroxylamino-4,6-dinitrotoluene + 2 NAD+ + H2O (R08042, EC 1.-.-.-). Catalysed by N-ethylmaleimide reductase: nemA.
